Organism: Coffea canephora
Source: MapMan bin assignment (PLAZA 5.0)

Porphobilinogen synthase (1):
Cc08_g06800

Porphobilinogen deaminase (1):
Cc05_g16090

Synthase (1):
Cc10_g03990

MapMan bin: Coenzyme metabolism > tetrapyrrol biosynthesis > uroporphyrinogen III formation
Identifier: 7.12.2
Parent bin: Coenzyme metabolism > tetrapyrrol biosynthesis
Child terms with annotated genes: Coenzyme metabolism > tetrapyrrol biosynthesis > uroporphyrinogen III formation > porphobilinogen synthase (1); Coenzyme metabolism > tetrapyrrol biosynthesis > uroporphyrinogen III formation > porphobilinogen deaminase (1); Coenzyme metabolism > tetrapyrrol biosynthesis > uroporphyrinogen III formation > uroporphyrinogen III synthase (1)
